MapMan bin: Phytohormones > auxin > transport
Species: Ostreococcus lucimarinus
Database: MapMan bin assignment (Mercator4 X4, Ensembl Plants 39)
Identifier: 11.2.4
Parent bin: Phytohormones > auxin
Child terms with annotated genes: Phytohormones > auxin > transport > PILS-type auxin efflux transporter (1)

Phytohormones > auxin > transport > PILS-type auxin efflux transporter (1):
OSTLU_93051
